MapMan bin: Secondary metabolism > terpenoids > carotenoid biosynthesis > carotenes > phytoene desaturase (PDS)
Species: Magnolia biondii
Database: MapMan bin assignment (PLAZA 5.0)
Identifier: 9.1.6.1.2
Parent bin: Secondary metabolism > terpenoids > carotenoid biosynthesis > carotenes

Genes assigned to this bin (1):
- MBI19_g32880_MAGBIO
